Pathway: Lipoic acid metabolism - Psychrobacter sp. DAB_AL43B
KEGG pathway psyc00785
Organism: Psychrobacter sp. DAB_AL43B (Prokaryotes > Bacteria > other Gammaproteobacteria > Psychrobacter)
Derived from the reference map by orthology, which does not show that the pathway is active here.
Class: Metabolism > Metabolism of cofactors and vitamins

## Pyruvate oxidation, pyruvate => acetyl-CoA (module M00307, complete in this genome)
1. Pyruvate + Thiamin diphosphate => 2-(alpha-Hydroxyethyl)thiamine diphosphate. Pyruvate + Thiamin diphosphate <=> 2-(alpha-Hydroxyethyl)thiamine diphosphate + CO2 (R00014, EC 1.2.4.1). Catalysed by pyruvate dehydrogenase E1 component: aceE (DABAL43B_1791).
2. 2-(alpha-Hydroxyethyl)thiamine diphosphate + Enzyme N6-(lipoyl)lysine <=> [Dihydrolipoyllysine-residue acetyltransferase] S-acetyldihydrolipoyllysine + Thiamin diphosphate (R03270, EC 1.2.4.1). Catalysed by pyruvate dehydrogenase E1 component: aceE.
3. [Dihydrolipoyllysine-residue acetyltransferase] S-acetyldihydrolipoyllysine => Acetyl-CoA + Enzyme N6-(dihydrolipoyl)lysine. Acetyl-CoA + Enzyme N6-(dihydrolipoyl)lysine <=> CoA + [Dihydrolipoyllysine-residue acetyltransferase] S-acetyldihydrolipoyllysine (R02569, EC 2.3.1.12). Catalysed by pyruvate dehydrogenase E2 component (dihydrolipoyllysine-residue acetyltransferase): aceF (DABAL43B_1790).
Alternative to steps 1-3: Pyruvate => Acetyl-CoA. Pyruvate + CoA + NAD+ <=> Acetyl-CoA + CO2 + NADH + H+ (R00209, EC 1.2.1.104). Catalysed by pyruvate dehydrogenase E1 component: aceE; dihydrolipoyl dehydrogenase: lpd (DABAL43B_0124), DABAL43B_0930; pyruvate dehydrogenase E2 component (dihydrolipoyllysine-residue acetyltransferase): aceF.
4. Enzyme N6-(dihydrolipoyl)lysine <=> Enzyme N6-(lipoyl)lysine. Enzyme N6-(dihydrolipoyl)lysine + NAD+ <=> Enzyme N6-(lipoyl)lysine + NADH + H+ (R07618, EC 1.8.1.4). Catalysed by dihydrolipoyl dehydrogenase: lpd, DABAL43B_0930.

## Lipoic acid biosynthesis, plants and bacteria, octanoyl-ACP => dihydrolipoyl-E2/H (module M00881, complete in this genome)
1. Octanoyl-[acp] => [Lipoyl-carrier protein E2]-N6-octanoyl-L-lysine. Octanoyl-[acp] + Lipoyl-carrier protein E2 <=> [Lipoyl-carrier protein E2]-N6-octanoyl-L-lysine + Acyl-carrier protein (R12427, EC 2.3.1.181). Catalysed by lipoyl(octanoyl) transferase: lipB (DABAL43B_1757).
2. [Lipoyl-carrier protein E2]-N6-octanoyl-L-lysine => Enzyme N6-(dihydrolipoyl)lysine. [Lipoyl-carrier protein E2]-N6-octanoyl-L-lysine + [Fe-S] cluster scaffold protein carrying a [4Fe-4S]2+ cluster + 2 S-Adenosyl-L-methionine + 2 Reduced [2Fe-2S] ferredoxin + 8 H+ <=> Enzyme N6-(dihydrolipoyl)lysine + [Fe-S] cluster scaffold protein + 2 Hydrogen sulfide + 4 Fe2+ + 2 L-Methionine + 2 5'-Deoxyadenosine + 2 Oxidized [2Fe-2S] ferredoxin (R12423, EC 2.8.1.8). Catalysed by lipoyl synthase: lipA (DABAL43B_0904).
3. From the substrate of step 1: Octanoyl-[acp] => [Glycine cleavage system H]-N6-octanoyl-L-lysine. Octanoyl-[acp] + Glycine cleavage system H <=> [Glycine cleavage system H]-N6-octanoyl-L-lysine + Acyl-carrier protein (R12428, EC 2.3.1.181). Catalysed by lipoyl(octanoyl) transferase: lipB.
4. [Glycine cleavage system H]-N6-octanoyl-L-lysine => Dihydrolipoylprotein. [Glycine cleavage system H]-N6-octanoyl-L-lysine + [Fe-S] cluster scaffold protein carrying a [4Fe-4S]2+ cluster + 2 S-Adenosyl-L-methionine + 2 Reduced [2Fe-2S] ferredoxin + 8 H+ <=> Dihydrolipoylprotein + [Fe-S] cluster scaffold protein + 2 Hydrogen sulfide + 4 Fe2+ + 2 L-Methionine + 2 5'-Deoxyadenosine + 2 Oxidized [2Fe-2S] ferredoxin (R12424, EC 2.8.1.8). Catalysed by lipoyl synthase: lipA.

## Glycine cleavage system (module M00621, complete in this genome)
1. Glycine + Lipoylprotein <=> [Protein]-S8-aminomethyldihydrolipoyllysine + CO2 (R03425, EC 1.4.4.2). Catalysed by glycine cleavage system P protein (glycine dehydrogenase): gcvP (DABAL43B_0959).
2. [Protein]-S8-aminomethyldihydrolipoyllysine + Tetrahydrofolate <=> Dihydrolipoylprotein + 5,10-Methylenetetrahydrofolate + Ammonia (R04125, EC 2.1.2.10). Catalysed by glycine cleavage system T protein (aminomethyltransferase): gcvT (DABAL43B_0963).
3. Dihydrolipoylprotein <=> Lipoylprotein. Dihydrolipoylprotein + NAD+ <=> Lipoylprotein + NADH + H+ (R03815, EC 1.8.1.4). Catalysed by dihydrolipoyl dehydrogenase: lpd, DABAL43B_0930.
4. From the substrate of step 2: Glycine + Tetrahydrofolate => Ammonia + 5,10-Methylenetetrahydrofolate. Glycine + Tetrahydrofolate + NAD+ <=> 5,10-Methylenetetrahydrofolate + Ammonia + CO2 + NADH + H+ (R01221, EC 1.4.1.27). Catalysed by glycine cleavage system P protein (glycine dehydrogenase): gcvP; dihydrolipoyl dehydrogenase: lpd, DABAL43B_0930; glycine cleavage system T protein (aminomethyltransferase): gcvT; glycine cleavage system H protein: gcvH (DABAL43B_0962).

## Further reactions
2-Oxoglutarate + Thiamin diphosphate => 3-Carboxy-1-hydroxypropyl-ThPP. 2-Oxoglutarate + Thiamin diphosphate <=> 3-Carboxy-1-hydroxypropyl-ThPP + CO2 (R00621, EC 1.2.4.2). Catalysed by 2-oxoglutarate dehydrogenase E1 component: sucA (DABAL43B_0122).
3-Carboxy-1-hydroxypropyl-ThPP + Enzyme N6-(lipoyl)lysine <=> [Dihydrolipoyllysine-residue succinyltransferase] S-succinyldihydrolipoyllysine + Thiamin diphosphate (R03316, EC 1.2.4.2). Catalysed by 2-oxoglutarate dehydrogenase E1 component: sucA.
[Dihydrolipoyllysine-residue succinyltransferase] S-glutaryldihydrolipoyllysine => Enzyme N6-(dihydrolipoyl)lysine + Glutaryl-CoA. Glutaryl-CoA + Enzyme N6-(dihydrolipoyl)lysine <=> CoA + [Dihydrolipoyllysine-residue succinyltransferase] S-glutaryldihydrolipoyllysine (R02571, EC 2.3.1.61). Catalysed by 2-oxoglutarate dehydrogenase E2 component (dihydrolipoamide succinyltransferase): sucB (DABAL43B_0123).
[Dihydrolipoyllysine-residue succinyltransferase] S-succinyldihydrolipoyllysine => Succinyl-CoA + Enzyme N6-(dihydrolipoyl)lysine. Succinyl-CoA + Enzyme N6-(dihydrolipoyl)lysine <=> CoA + [Dihydrolipoyllysine-residue succinyltransferase] S-succinyldihydrolipoyllysine (R02570, EC 2.3.1.61). Catalysed by 2-oxoglutarate dehydrogenase E2 component (dihydrolipoamide succinyltransferase): sucB.
(R)-Lipoate => Lipoyl-AMP. ATP + (R)-Lipoate <=> Diphosphate + Lipoyl-AMP (R07770, EC 6.3.1.20). Catalysed by lipoate---protein ligase: lplA (DABAL43B_0236).
Octanoic acid => [Lipoyl-carrier protein E2]-N6-octanoyl-L-lysine. ATP + Octanoic acid + Lipoyl-carrier protein E2 <=> [Lipoyl-carrier protein E2]-N6-octanoyl-L-lysine + AMP + Diphosphate (R12429, EC 6.3.1.20). Catalysed by lipoate---protein ligase: lplA.
(R)-Lipoate => Lipoylprotein. ATP + (R)-Lipoate + Glycine cleavage system H <=> Lipoylprotein + AMP + Diphosphate (R12433, EC 6.3.1.20). Catalysed by lipoate---protein ligase: lplA.
Dihydrolipoate => Dihydrolipoyl-AMP. ATP + Dihydrolipoate <=> Dihydrolipoyl-AMP + Diphosphate (R12434). Catalysed by lipoate---protein ligase: lplA.
(R)-Lipoate => Enzyme N6-(lipoyl)lysine. ATP + (R)-Lipoate + Lipoyl-carrier protein E2 <=> Enzyme N6-(lipoyl)lysine + AMP + Diphosphate (R12449, EC 6.3.1.20). Catalysed by lipoate---protein ligase: lplA.

## Modules complete in this genome
Glycine cleavage system (M00621)
Pyruvate oxidation, pyruvate => acetyl-CoA (M00307)
Lipoic acid biosynthesis, plants and bacteria, octanoyl-ACP => dihydrolipoyl-E2/H (M00881)
